Cell cycle organisation > organelle division > mitochondrion and peroxisome division > peroxisomal fission factor (PEX11)
Dioscorea dumetorum, MapMan bin assignment (PLAZA 5.0)

Identifier: 13.6.2.5
Parent bin: Cell cycle organisation > organelle division > mitochondrion and peroxisome division

Genes assigned to this bin (10):
- DDU524G0335
- DDU224G0014
- DDU102G0020
- DDU526G0002
- DDU273G0410
- DDU851G0007
- DDU205G0001
- DDU736G0005
- DDU637G0024
- DDU556G1060
